Pathway: Fructose and mannose metabolism - Macrococcoides canis
KEGG pathway mcak00051
Organism: Macrococcoides canis (Prokaryotes > Bacteria > Bacilli > Macrococcoides)
Derived from the reference map by orthology, which does not show that the pathway is active here.
Class: Metabolism > Carbohydrate metabolism

Reactions
* D-Fructose 6-phosphate <=> D-Mannose 6-phosphate. D-Mannose 6-phosphate <=> D-Fructose 6-phosphate (R00772, EC 5.3.1.8). Catalysed by mannose-6-phosphate isomerase: yvyI (MCCS_05270).
* D-Fructose 6-phosphate => D-Fructose 1,6-bisphosphate. ATP + D-Fructose 6-phosphate <=> ADP + D-Fructose 1,6-bisphosphate (R00756, EC 2.7.1.11). Catalysed by 6-phosphofructokinase 1: pfkA (MCCS_17790).
* D-Fructose 1,6-bisphosphate => D-Fructose 6-phosphate. D-Fructose 1,6-bisphosphate + H2O <=> D-Fructose 6-phosphate + Orthophosphate (R00762, EC 3.1.3.11). Catalysed by fructose-1,6-bisphosphatase II: glpX (MCCS_22910).
* D-Fructose 1,6-bisphosphate <=> D-Glyceraldehyde 3-phosphate. D-Fructose 1,6-bisphosphate <=> Glycerone phosphate + D-Glyceraldehyde 3-phosphate (R01068, EC 4.1.2.13). Catalysed by fructose-bisphosphate aldolase, class II: fba (MCCS_22940).
* D-Glyceraldehyde 3-phosphate <=> Glycerone phosphate (R01015, EC 5.3.1.1). Catalysed by triosephosphate isomerase (TIM): tpiA (MCCS_07310).
* D-Fructose 1-phosphate <=> Glycerone phosphate + D-Glyceraldehyde (R02568, EC 4.1.2.13). Catalysed by fructose-bisphosphate aldolase, class II: fba.
* D-Fructose 1-phosphate => D-Fructose 1,6-bisphosphate. ATP + D-Fructose 1-phosphate <=> ADP + D-Fructose 1,6-bisphosphate (R13203, EC 2.7.1.56). Catalysed by 1-phosphofructokinase: lacC (MCCS_06560).
* D-Fructose => D-Fructose 1-phosphate. Protein N(pi)-phospho-L-histidine + D-Fructose <=> Protein histidine + D-Fructose 1-phosphate (R03232, EC 2.7.1.202). Catalysed by fructose PTS system EIIBC or EIIC component: fruA (MCCS_06570).
* D-Mannose => D-Mannose 6-phosphate. Protein N(pi)-phospho-L-histidine + D-Mannose <=> Protein histidine + D-Mannose 6-phosphate (R02630, EC 2.7.1.191). Catalysed by mannose PTS system EIIBCA component: manP (MCCS_05260).
* D-Allose 6-phosphate <=> D-Allulose 6-phosphate (R09030, EC 5.3.1.6). Catalysed by ribose 5-phosphate isomerase B: ywlF (MCCS_22830).
* D-Mannitol 1-phosphate <=> D-Fructose 6-phosphate. D-Mannitol 1-phosphate + NAD+ <=> D-Fructose 6-phosphate + NADH + H+ (R00758, EC 1.1.1.17). Catalysed by mannitol-1-phosphate 5-dehydrogenase: mtlD (MCCS_05030).
* Mannitol => D-Mannitol 1-phosphate. Protein N(pi)-phospho-L-histidine + Mannitol <=> Protein histidine + D-Mannitol 1-phosphate (R02704, EC 2.7.1.197). Catalysed by mannitol PTS system EIIA component: mtlF (MCCS_05040); mannitol PTS system EIICBA or EIICB component: mtlA (MCCS_05060).
